A KEGG organism pathway
Organism: Virgibacillus natechei (Prokaryotes > Bacteria > Bacilli > Virgibacillus)
Projected from a reference pathway through KEGG orthologs, so not all of it need apply to this organism.
Only part of this genome's gene assignments is listed here.

[Reactions]
  3-Oxo-OPC8-CoA => OPC6-CoA. OPC6-CoA + Acetyl-CoA <=> CoA + 3-Oxo-OPC8-CoA (R07891, EC 2.3.1.16). Catalysed by acetyl-CoA acyltransferase: OLD84_12685.
  3-Oxo-OPC6-CoA => OPC4-CoA. OPC4-CoA + Acetyl-CoA <=> CoA + 3-Oxo-OPC6-CoA (R07895, EC 2.3.1.16). Catalysed by acetyl-CoA acyltransferase: OLD84_12685.
  3-Oxo-OPC4-CoA => (+)-7-Isojasmonic acid CoA. (+)-7-Isojasmonic acid CoA + Acetyl-CoA <=> CoA + 3-Oxo-OPC4-CoA (R07899, EC 2.3.1.16). Catalysed by acetyl-CoA acyltransferase: OLD84_12685.

The pathway described above: alpha-Linolenic acid metabolism - Virgibacillus natechei
KEGG pathway vnt00592
Class: Metabolism > Lipid metabolism
